13-LOX and 13-HPL pathway

Organism: Vitis vinifera
Source: Plant Reactome R-VVN-1119618; GO: lipoxygenase pathway (GO:0019372)

Inferred computationally, by protein orthology, from the curated rice pathway; names of forms and residue numbers follow that pathway's proteins.

Part of: Secondary metabolism

Steps (the source gives no order):

Step 1. Lipoxygenase
Reaction: LINA + O2 => 13-HPOD
Takes place in: cytosol
Where:
  LINA = linoleic acid
  13-HPOD = 13(S)-HPODE

Step 2. O2+linolenate->13-HPOT
Reaction: ALA + O2 => 13-HPOT
Takes place in: cytosol
Catalyst: Linoleate 13S-lipoxygenase., linoleate 13S-lipoxygenase activity (EC 1.13.11.12)
Where:
  ALA = alpha-linolenic acid
  13-HPOT = (9Z,11E,13S,15Z)-13-hydroperoxyoctadeca-9,11,15-trienoic acid
  Linoleate 13S-lipoxygenase. = any of Homologues of lipoxygenase protein (LOC_OS03G08220.1), Homologues of lipoxygenase (LOC_OS02G10120.1), Vitvi13g01782
  Homologues of lipoxygenase protein (LOC_OS03G08220.1) = any of Vitvi09g00085, Vitvi10g00453
  Homologues of lipoxygenase (LOC_OS02G10120.1) = any of Vitvi00g04467, Vitvi14g04489, Vitvi13g01782
Follows, from another pathway: a phosphatidylcholine+H2O->a 1-acyl-2-lyso-glycerophosphocholine+linolenate (in Jasmonic acid biosynthesis)

Members (5): Vitvi00g04467, Vitvi09g00085, Vitvi10g00453, Vitvi13g01782, Vitvi14g04489